UMP biosynthesis via salvage pathway in Corynebacterium callunae DSM 20147

Class: Pyrimidine metabolism. Proteins placed by automatic annotation (unreviewed entries).

Sub-pathway: UMP from uracil
Step 1 of 1: uracil phosphoribosyltransferase (EC 2.4.2.9). Genes: upp (H924_03170, M1UJR5)
  UMP + diphosphate = 5-phospho-alpha-D-ribose 1-diphosphate + uracil [RHEA:13017]
